# Lipid metabolism > glycerolipid biosynthesis > cardiolipin > cardiolipin synthase

Organism: Malus domestica
Source: MapMan bin assignment (PLAZA 5.0)

Genes assigned to this bin (2):
- MD10G1318100
- MD05G1343100

Identifier: 5.2.8.1
Parent bin: Lipid metabolism > glycerolipid biosynthesis > cardiolipin
